FAD biosynthesis in Pullulanibacillus pueri

Class: Cofactor biosynthesis. Proteins placed by automatic annotation (unreviewed entries).

Sub-pathway: FAD from FMN
Step 1 of 1: FAD synthase (EC 2.7.7.2). Genes: GCM10007096_00750 (A0A8J2ZRV6)
  FMN + ATP + H(+) = FAD + diphosphate [RHEA:17237]
Step 1 of 1: FAD synthase (EC 2.7.7.2); riboflavin kinase (EC 2.7.1.26). Genes: ribC (GCM10007096_20890, A0A8J3ELQ9)
  FMN + ATP + H(+) = FAD + diphosphate [RHEA:17237]
  riboflavin + ATP = FMN + ADP + H(+) [RHEA:14357]
